Organism: Oryza alta
Source: MapMan bin assignment (PLAZA 5.0)

Genes assigned to this bin (4):
GWHGAZTO031598 GWHGAZTO032063 GWHGAZTO045608 GWHGAZTO046045

MapMan bin: Protein translocation > peroxisome > importomer translocation system > receptor monoubiquitination system > membrane anchor component Pex22
Identifier: 23.4.1.3.3
Parent bin: Protein translocation > peroxisome > importomer translocation system > receptor monoubiquitination system
